Aminoacyl-tRNA biosynthesis in unclassified Oscillospiraceae (metagenomic species pangenome msp_0240)
Subsystem of Gut microbiome atlas model msp_0240, a genome-scale metabolic model of unclassified Oscillospiraceae (metagenomic species pangenome msp_0240). It holds 18 reactions.
The model file names no subsystems; reactions are grouped by the subsystem or pathway that their identifiers have in BiGG, VMH, KEGG or MetaCyc, so a group may be only a fragment of its pathway.

1. L-Tyrosine:tRNA(Tyr) ligase (AMP-forming), EC 6.1.1.1
   ATP + H+ + L-Tyrosine + tRNA(Tyr) -> PPi + AMP + L-Tyrosyl-tRNA(Tyr)  (cytosol)

2. L-Alanine:tRNA(Ala) ligase (AMP-forming), EC 6.1.1.7
   ATP + L-Alanine + H+ + tRNA(Ala) -> PPi + AMP + L-Alanyl-tRNA  (cytosol)

3. L-Arginine:tRNA(Arg) ligase (AMP-forming), EC 6.1.1.19
   ATP + L-Arginine + H+ + tRNA(Arg) -> PPi + AMP + L-Arginyl-tRNA  (cytosol)

4. L-Asparagine:tRNA(Asn) ligase (AMP-forming), EC 6.1.1.22
   ATP + H+ + L-Asparagine + tRNA(Asn) -> PPi + AMP + Asn-tRNA(Asn)  (cytosol)

5. L-Cysteine:tRNA(Cys) ligase (AMP-forming), EC 6.1.1.16
   ATP + H+ + L-Cysteine + tRNA(Cys) -> PPi + AMP + L-Cysteinyl-tRNA(Cys)  (cytosol)

6. L-Glutamine:tRNA(Gln) ligase (AMP-forming), EC 6.1.1.18
   ATP + L-Glutamine + H+ + tRNA(Gln) -> PPi + AMP + Gln-tRNA(Gln)  (cytosol)

7. Glycine:tRNA(Gly) ligase (AMP-forming), EC 6.1.1.14
   ATP + Glycine + H+ + tRNA(Gly) -> PPi + AMP + Glycyl-tRNA(Gly)  (cytosol)

8. L-Histidine:tRNA(His) ligase (AMP-forming), EC 6.1.1.21
   ATP + H+ + L-Histidine + tRNA(His) -> PPi + AMP + L-Histidyl-tRNA(His)  (cytosol)

9. L-Isoleucine:tRNA(Ile) ligase (AMP-forming), EC 6.1.1.5
   ATP + H+ + L-Isoleucine + tRNA(Ile) -> PPi + AMP + L-Isoleucyl-tRNA(Ile)  (cytosol)

10. L-Leucine:tRNA(Leu) ligase (AMP-forming), EC 6.1.1.4
   ATP + H+ + L-Leucine + tRNA(Leu) -> PPi + AMP + L-Leucyl-tRNA  (cytosol)

11. L-Methionine:tRNAMet ligase (AMP-forming), EC 6.1.1.10
   ATP + L-Methionine + H+ + tRNA(Met) -> PPi + AMP + L-Methionyl-tRNA  (cytosol)

12. L-Phenylalanine:tRNA(Ala) ligase (AMP-forming), EC 6.1.1.20
   ATP + L-Phenylalanine + H+ + tRNA(Phe) -> PPi + AMP + L-Phenylalanyl-tRNA(Phe)  (cytosol)

13. L-Proline:tRNA(Pro) ligase (AMP-forming), EC 6.1.1.15
   ATP + H+ + L-Proline + tRNA(Pro) -> PPi + AMP + L-Prolyl-tRNA(Pro)  (cytosol)

14. L-Serine:tRNA(Ser) ligase (AMP-forming), EC 6.1.1.11
   ATP + L-Serine + tRNA(Ser) -> PPi + AMP + L-Seryl-tRNA(Ser)  (cytosol)

15. L-Threonine:tRNA(Thr) ligase (AMP-forming), EC 6.1.1.3
   ATP + L-Threonine + tRNA(Thr) -> PPi + AMP + L-Threonyl-tRNA(Thr)  (cytosol)

16. L-Tryptophan -tRNA(Trp) ligase (AMP-forming), EC 6.1.1.2
   ATP + L-Tryptophan + H+ + tRNA(Trp) -> PPi + AMP + L-Tryptophanyl-tRNA(Trp)  (cytosol)

17. L-Valine:tRNAVal ligase (AMP-forming), EC 6.1.1.9
   ATP + H+ + L-Valine + tRNA(Val) -> PPi + AMP + L-Valyl-tRNA(Val)  (cytosol)

18. L-Aspartate:tRNA(Asp) ligase (AMP-forming), EC 6.1.1.12, 6.1.1.23
   ATP + L-Aspartate + H+ + tRNA(Asp) -> PPi + AMP + L-Aspartyl-tRNA(Asp)  (cytosol)